Secondary metabolism > phenolics > flavonoid biosynthesis > flavones > type-I flavone synthase
Lotus japonicus, MapMan bin assignment (MapMan store resource 543)

Identifier: 9.2.2.4.1
Parent bin: Secondary metabolism > phenolics > flavonoid biosynthesis > flavones

Genes assigned to this bin (1):
- lotjagi1g1v0299700
